Organism: Erigeron canadensis
Source: MapMan bin assignment (PLAZA 5.0)

Genes assigned to this bin (3):
- ECA234G4038
- ECA240G3770
- ECA240G2933

MapMan bin: Lipid metabolism > lipid degradation > fatty acid degradation > core beta-oxidation > multifunctional enzyme (MFP)
Identifier: 5.7.3.2.2
Parent bin: Lipid metabolism > lipid degradation > fatty acid degradation > core beta-oxidation
